# Pentose phosphate pathway - Nonlabens marinus
KEGG pathway nmf00030
Organism: Nonlabens marinus (Prokaryotes > Bacteria > Bacteroidota > Nonlabens)
Derived from the reference map by orthology, which does not show that the pathway is active here.
Only part of this genome's gene assignments is listed here.
Class: Metabolism > Carbohydrate metabolism

The pentose phosphate pathway is a process of glucose turnover that produces NADPH as reducing equivalents and pentoses as essential parts of nucleotides. There are two different phases in the pathway. One is irreversible oxidative phase in which glucose-6P is converted to ribulose-5P by oxidative decarboxylation, and NADPH is generated. The other is reversible non-oxidative phase in which phosphorylated sugars are interconverted to generate xylulose-5P, ribulose-5P, and ribose-5P. Phosphoribosyl pyrophosphate (PRPP) formed from ribose-5P is an activated compound used in the biosynthesis of histidine and purine/pyrimidine nucleotides. This pathway map also shows the Entner-Doudoroff pathway where 6-P-gluconate is dehydrated and then cleaved into pyruvate and glyceraldehyde-3P.

Pentose phosphate pathway, non-oxidative phase, fructose-6P => ribose-5P (module M00007, complete in this genome):
Step 1: D-Fructose 6-phosphate + D-Glyceraldehyde 3-phosphate <=> D-Erythrose 4-phosphate + D-Xylulose 5-phosphate (R01067, EC 2.2.1.1). Catalysed by transketolase: NMS_0111.
Step 2: D-Erythrose 4-phosphate + D-Fructose 6-phosphate <=> Sedoheptulose 7-phosphate + D-Glyceraldehyde 3-phosphate. Sedoheptulose 7-phosphate + D-Glyceraldehyde 3-phosphate <=> D-Erythrose 4-phosphate + D-Fructose 6-phosphate (R08575, EC 2.2.1.2). Catalysed by transaldolase: NMS_1820.
Step 3: Sedoheptulose 7-phosphate + D-Glyceraldehyde 3-phosphate <=> D-Ribose 5-phosphate + D-Xylulose 5-phosphate (R01641, EC 2.2.1.1). Catalysed by transketolase: NMS_0111.
Step 4: D-Xylulose 5-phosphate <=> D-Ribulose 5-phosphate. D-Ribulose 5-phosphate <=> D-Xylulose 5-phosphate (R01529, EC 5.1.3.1). Catalysed by ribulose-phosphate 3-epimerase: NMS_1291.
Step 5: D-Ribulose 5-phosphate <=> D-Ribose 5-phosphate. D-Ribose 5-phosphate <=> D-Ribulose 5-phosphate (R01056, EC 5.3.1.6). Catalysed by ribose 5-phosphate isomerase B: NMS_0817.

Pentose phosphate pathway (Pentose phosphate cycle) (module M00004, partly present):
Step 1: beta-D-Glucose 6-phosphate => D-Glucono-1,5-lactone 6-phosphate. Reaction R02736 or R10907.
Step 2: D-Glucono-1,5-lactone 6-phosphate => 6-Phospho-D-gluconate. Reaction R02035.
Step 3: 6-Phospho-D-gluconate => D-Ribulose 5-phosphate. Reaction R01528 or R10221.
Step 4: D-Ribulose 5-phosphate <=> D-Xylulose 5-phosphate. Reaction R01529 (NMS_1291), as in step 4 of module M00007.
Step 5: From the product of step 3: D-Ribulose 5-phosphate <=> D-Ribose 5-phosphate. Reaction R01056 (NMS_0817), as in step 5 of module M00007.
Step 6: D-Ribose 5-phosphate + D-Xylulose 5-phosphate <=> Sedoheptulose 7-phosphate + D-Glyceraldehyde 3-phosphate. Reaction R01641 (NMS_0111), as in step 3 of module M00007.
Step 7: Sedoheptulose 7-phosphate + D-Glyceraldehyde 3-phosphate <=> D-Erythrose 4-phosphate + D-Fructose 6-phosphate. Reaction R08575 (NMS_1820), as in step 2 of module M00007.
Step 8: D-Erythrose 4-phosphate + D-Xylulose 5-phosphate <=> D-Fructose 6-phosphate + D-Glyceraldehyde 3-phosphate. Reaction R01067 (NMS_0111), as in step 1 of module M00007.
Step 9: D-Fructose 6-phosphate <=> alpha-D-Glucose 6-phosphate. alpha-D-Glucose 6-phosphate <=> D-Fructose 6-phosphate (R13199, EC 5.3.1.9). Catalysed by glucose-6-phosphate isomerase: NMS_0559.
Step 10: alpha-D-Glucose 6-phosphate <=> beta-D-Glucose 6-phosphate (R02739, EC 5.3.1.9). Catalysed by glucose-6-phosphate isomerase: NMS_0559.

Formaldehyde assimilation, ribulose monophosphate pathway (module M00345, partly present):
Step 1: D-Ribulose 5-phosphate + Formaldehyde <=> D-arabino-Hex-3-ulose 6-phosphate. Reaction R05338.
Step 2: D-arabino-Hex-3-ulose 6-phosphate <=> D-Fructose 6-phosphate. Reaction R05339.
Step 3: D-Fructose 6-phosphate => D-Fructose 1,6-bisphosphate. ATP + D-Fructose 6-phosphate <=> ADP + D-Fructose 1,6-bisphosphate (R00756, EC 2.7.1.11). Catalysed by 6-phosphofructokinase 1: NMS_2190.
Step 4: D-Fructose 1,6-bisphosphate <=> D-Glyceraldehyde 3-phosphate. D-Fructose 1,6-bisphosphate <=> Glycerone phosphate + D-Glyceraldehyde 3-phosphate (R01068, EC 4.1.2.13). Catalysed by fructose-bisphosphate aldolase, class II: NMS_1302.

Further reactions:
- D-Ribose 5-phosphate <=> 5-Phospho-alpha-D-ribose 1-diphosphate. ATP + D-Ribose 5-phosphate <=> AMP + 5-Phospho-alpha-D-ribose 1-diphosphate (R01049, EC 2.7.6.1). Catalysed by ribose-phosphate pyrophosphokinase: NMS_0441.
- D-Fructose 1,6-bisphosphate => D-Fructose 6-phosphate. D-Fructose 1,6-bisphosphate + H2O <=> D-Fructose 6-phosphate + Orthophosphate (R00762, EC 3.1.3.11). Catalysed by fructose-1,6-bisphosphatase I: NMS_0460.
- alpha-D-Glucose 6-phosphate <=> beta-D-Fructose 6-phosphate (R02740, EC 5.3.1.9). Catalysed by glucose-6-phosphate isomerase: NMS_0559.
- alpha-D-Ribose 1-phosphate <=> D-Ribose 5-phosphate (R01057, EC 5.4.2.2). Catalysed by phosphoglucomutase: NMS_2600.

Modules complete in this genome:
- PRPP biosynthesis, ribose-5P => PRPP (M00005)
- Pentose phosphate pathway, non-oxidative phase, fructose-6P => ribose-5P (M00007)
